Ribosome - Trichothermofontia sichuanensis
KEGG pathway tsz03010
Organism: Trichothermofontia sichuanensis (Prokaryotes > Bacteria > Cyanobacteriota > Trichothermofontia)
Derived from the reference map by orthology, which does not show that the pathway is active here.
Class: Genetic Information Processing > Translation

Genes:
* OOK60_13100: 30S ribosomal protein S1 [K02945]
* OOK60_14230: S1 RNA-binding domain-containing protein [K02945]
* rpsB (OOK60_11835): 30S ribosomal protein S2 [K02967]
* rpsC (OOK60_09740): 30S ribosomal protein S3 [K02982]
* rpsD (OOK60_16610): 30S ribosomal protein S4 [K02986]
* rpsE (OOK60_09790): 30S ribosomal protein S5 [K02988]
* rpsF (OOK60_11930): 30S ribosomal protein S6 [K02990]
* rpsG (OOK60_11360): 30S ribosomal protein S7 [K02992]
* rpsH (OOK60_09775): 30S ribosomal protein S8 [K02994]
* rpsI (OOK60_18410): 30S ribosomal protein S9 [K02996]
* rpsJ (OOK60_11345): 30S ribosomal protein S10 [K02946]
* rpsK (OOK60_09825): 30S ribosomal protein S11 [K02948]
* rpsL (OOK60_11365): 30S ribosomal protein S12 [K02950]
* rpsM (OOK60_09820): 30S ribosomal protein S13 [K02952]
* rpsN (OOK60_00555): 30S ribosomal protein S14 [K02954]
* rpsO (OOK60_13620): 30S ribosomal protein S15 [K02956]
* rpsP (OOK60_16535): 30S ribosomal protein S16 [K02959]
* rpsQ (OOK60_09755): 30S ribosomal protein S17 [K02961]
* rpsR (OOK60_16870): 30S ribosomal protein S18 [K02963]
* rpsS (OOK60_09730): 30S ribosomal protein S19 [K02965]
* rpsT (OOK60_16050): 30S ribosomal protein S20 [K02968]
* rpsU (OOK60_03680): 30S ribosomal protein S21 [K02970]
* rpsU (OOK60_08835): 30S ribosomal protein S21 [K02970]
* rplA (OOK60_00255): 50S ribosomal protein L1 [K02863]
* rplB (OOK60_09725): 50S ribosomal protein L2 [K02886]
* rplC (OOK60_09710): 50S ribosomal protein L3 [K02906]
* rplD (OOK60_09715): 50S ribosomal protein L4 [K02926]
* rplE (OOK60_09770): 50S ribosomal protein L5 [K02931]
* rplF (OOK60_09780): 50S ribosomal protein L6 [K02933]
* rplL (OOK60_00245): 50S ribosomal protein L7/L12 [K02935]
* rplI (OOK60_09980): 50S ribosomal protein L9 [K02939]
* rplJ (OOK60_00250): 50S ribosomal protein L10 [K02864]
* rplK (OOK60_00260): 50S ribosomal protein L11 [K02867]
* rplM (OOK60_18405): 50S ribosomal protein L13 [K02871]
* rplN (OOK60_09760): 50S ribosomal protein L14 [K02874]
* rplO (OOK60_09795): 50S ribosomal protein L15 [K02876]
* rplP (OOK60_09745): 50S ribosomal protein L16 [K02878]
* rplQ (OOK60_09835): 50S ribosomal protein L17 [K02879]
* rplR (OOK60_09785): 50S ribosomal protein L18 [K02881]
* rplS (OOK60_00280): 50S ribosomal protein L19 [K02884]
* rplT (OOK60_01020): 50S ribosomal protein L20 [K02887]
* rplU (OOK60_04500): 50S ribosomal protein L21 [K02888]
* rplV (OOK60_09735): 50S ribosomal protein L22 [K02890]
* OOK60_09720: 50S ribosomal protein L23 [K02892]
* rplX (OOK60_09765): 50S ribosomal protein L24 [K02895]
* OOK60_04720: 50S ribosomal protein L25/general stress protein Ctc [K02897]
* rpmA (OOK60_04505): 50S ribosomal protein L27 [K02899]
* rpmB (OOK60_01075): 50S ribosomal protein L28 [K02902]
* rpmC (OOK60_09750): 50S ribosomal protein L29 [K02904]
* rpmE (OOK60_18415): 50S ribosomal protein L31 [K02909]
* rpmF (OOK60_00235): 50S ribosomal protein L32 [K02911]
* rpmG (OOK60_16865): 50S ribosomal protein L33 [K02913]
* rpmH (OOK60_09000): 50S ribosomal protein L34 [K02914]
* rpmI (OOK60_01015): 50S ribosomal protein L35 [K02916]
* rpmJ (OOK60_09815): 50S ribosomal protein L36 [K02919]
* OOK60_00005: 16S ribosomal RNA [K01977]
